Organism: Thellungiella parvula
Source: TparvulaCyc enzyme list, placed on PMN pathways by enzyme name (computationally predicted pathway/genome database)

Reactions in order:
1. L-cysteine + an [L-cysteine desulfurase]-L-cysteine <=> L-alanine + an [L-cysteine desulfurase]-S-sulfanyl-L-cysteine (EC 2.8.1.7)
   enzyme: L-cysteine:[protein cysteine] sulfurtransferase, encoded by TP1G07150, TP1G37990, TP2G28820

Genes (3): TP1G07150, TP1G37990, TP2G28820

The pathway described above is: L-alanine biosynthesis III

Identifier: PWY0-1021
Pathway class: L-alanine Biosynthesis
Evidence in the reference record: experimental

Summary (from the reference record of this pathway):
General background: The formation of alanine, one of the most abundant amino acids in plants can be synthesized in plants via two pathways; the formation of alanine from pyruvate (see L-alanine biosynthesis II) and the usage of L-cysteine as a substrate to produce L-alanine and elemental sulfur (this pathway). The enzyme catalyzing the latter, i.e. cysteine desulfurases are essential enzymes which have been found to be required in all living organisms for the synthesis of iron-sulfur (Fe-S) clusters (for review see [PMID 15951221]). Beside the formation of those Fe-S clusters the cysteine desulfurases are involved in a number of more unspecific functions through their sulfur transferase activity. Most notably is their involvement in the PWY-5354-ARA and superpathway of thiamine diphosphate biosynthesis I which constitute cofactors essential for numerous reactions in plants (e.g. [PMID 11578927] as well as their participation in photosynthetic processes About the pathway: Arabidopsis thaliana contains two cysteine desulfurases located in mitochondria and chloroplasts. The plastidic cysteine desulfurase, i.e. NFS2 (AT1G08490) has been investigated in some detail revealing the involvement of the enzyme in Fe-S cluster biosynthesis and/or Selenium metabolism [PMID 12033984] [PMID 12427997]. The mitochondrial form of cysteine desulfurase, i.e. NFS1 (AT5G65720) has been discussed as a proof for the existence of a conserved Fe/S-cluster biosynthesis in mitochondria which is probably linked to intracellular iron homeostasis [PMID 11158531]. Proteins involved in the sulfur (SUF) protein-mediated Fe-S cluster biogenesis such as AtSufE have been shown to induce both the mitochondrial and the plastidic form of cysteine desulfursase [PMID 16437155]. Silencing of the plastidic cysteine desulfurase did not influence the mitochondrial form corroborating the finding that mitochondria and chloroplasts have separate, crucial cysteine desulfurases and Fe-S cluster assembly mechanisms [PMID 17372218].
